Carbon fixation in photosynthetic organisms - Trichoderma reesei RUT C-30
KEGG pathway trr00710
Organism: Trichoderma reesei RUT C-30 (Eukaryotes > Fungi > Ascomycetes > Sordariomycetes)
Projected from a reference pathway through KEGG orthologs, so not all of it need apply to this organism.
Class: Metabolism > Energy metabolism

[Reductive pentose phosphate cycle (Calvin cycle) (module M00165, partly present)]
1. CO2 + D-Ribulose 1,5-bisphosphate => 3-Phospho-D-glycerate. Reaction R00024. No gene is listed for this step.
2. 3-Phospho-D-glycerate => 3-Phospho-D-glyceroyl phosphate. ATP + 3-Phospho-D-glycerate <=> ADP + 3-Phospho-D-glyceroyl phosphate (R01512, EC 2.7.2.3). Catalysed by phosphoglycerate kinase: M419DRAFT_113180.
3. 3-Phospho-D-glyceroyl phosphate => D-Glyceraldehyde 3-phosphate. D-Glyceraldehyde 3-phosphate + Orthophosphate + NAD+ <=> 3-Phospho-D-glyceroyl phosphate + NADH + H+ (R01061, EC 1.2.1.12). Catalysed by glyceraldehyde 3-phosphate dehydrogenase (phosphorylating): M419DRAFT_121593.
4. D-Glyceraldehyde 3-phosphate <=> Glycerone phosphate (R01015, EC 5.3.1.1). Catalysed by triosephosphate isomerase (TIM): M419DRAFT_89810, M419DRAFT_99673.
5. D-Glyceraldehyde 3-phosphate + Glycerone phosphate => D-Fructose 1,6-bisphosphate. D-Fructose 1,6-bisphosphate <=> Glycerone phosphate + D-Glyceraldehyde 3-phosphate (R01068, EC 4.1.2.13). Catalysed by fructose-bisphosphate aldolase, class II: M419DRAFT_100873, M419DRAFT_38860.
6. D-Fructose 1,6-bisphosphate => D-Fructose 6-phosphate. D-Fructose 1,6-bisphosphate + H2O <=> D-Fructose 6-phosphate + Orthophosphate (R00762, EC 3.1.3.11). Catalysed by fructose-1,6-bisphosphatase I: M419DRAFT_83821.
7. D-Fructose 6-phosphate + D-Glyceraldehyde 3-phosphate <=> D-Erythrose 4-phosphate + D-Xylulose 5-phosphate (R01067, EC 2.2.1.1). Catalysed by transketolase: M419DRAFT_110941.
8. D-Erythrose 4-phosphate + Glycerone phosphate => Sedoheptulose 1,7-bisphosphate. Sedoheptulose 1,7-bisphosphate <=> Glycerone phosphate + D-Erythrose 4-phosphate (R01829, EC 4.1.2.13). Catalysed by fructose-bisphosphate aldolase, class II: M419DRAFT_100873, M419DRAFT_38860.
9. From the product of step 7: D-Erythrose 4-phosphate + D-Fructose 6-phosphate => Sedoheptulose 7-phosphate + D-Glyceraldehyde 3-phosphate. Sedoheptulose 7-phosphate + D-Glyceraldehyde 3-phosphate <=> D-Erythrose 4-phosphate + D-Fructose 6-phosphate (R08575, EC 2.2.1.2). Catalysed by transaldolase: M419DRAFT_101392, M419DRAFT_136351, M419DRAFT_85666.
10. From the product of step 8: Sedoheptulose 1,7-bisphosphate => Sedoheptulose 7-phosphate. Sedoheptulose 1,7-bisphosphate + H2O <=> Sedoheptulose 7-phosphate + Orthophosphate (R01845, EC 3.1.3.37). Catalysed by sedoheptulose-bisphosphatase: M419DRAFT_85942.
11. Sedoheptulose 7-phosphate + D-Glyceraldehyde 3-phosphate <=> D-Ribose 5-phosphate + D-Xylulose 5-phosphate (R01641, EC 2.2.1.1). Catalysed by transketolase: M419DRAFT_110941.
12. D-Ribose 5-phosphate <=> D-Ribulose 5-phosphate (R01056, EC 5.3.1.6). Catalysed by ribose 5-phosphate isomerase A: M419DRAFT_95167; ribose 5-phosphate isomerase B: M419DRAFT_38814.
13. From the product of step 11: D-Xylulose 5-phosphate => D-Ribulose 5-phosphate. D-Ribulose 5-phosphate <=> D-Xylulose 5-phosphate (R01529, EC 5.1.3.1). Catalysed by ribulose-phosphate 3-epimerase: M419DRAFT_127630.
14. D-Ribulose 5-phosphate => D-Ribulose 1,5-bisphosphate. Reaction R01523. No gene is listed for this step.

[C4-dicarboxylic acid cycle, phosphoenolpyruvate carboxykinase type (module M00170, partly present)]
1. Phosphoenolpyruvate => Oxaloacetate. Reaction R00345. No gene is listed for this step.
2. Oxaloacetate <=> L-Aspartate. L-Aspartate + 2-Oxoglutarate <=> Oxaloacetate + L-Glutamate (R00355, EC 2.6.1.1). Catalysed by aspartate aminotransferase, cytoplasmic: M419DRAFT_135904; aspartate aminotransferase, mitochondrial: M419DRAFT_114383.
3. L-Aspartate <=> Oxaloacetate. Reaction R00355 (M419DRAFT_135904, M419DRAFT_114383), as in step 2 of module M00170.
4. Oxaloacetate => Phosphoenolpyruvate. ATP + Oxaloacetate <=> ADP + Phosphoenolpyruvate + CO2 (R00341, EC 4.1.1.49). Catalysed by phosphoenolpyruvate carboxykinase (ATP): M419DRAFT_92198.

[Further reactions]
- Oxaloacetate => (S)-Malate. (S)-Malate + NAD+ <=> Oxaloacetate + NADH + H+ (R00342, EC 1.1.1.37). Catalysed by malate dehydrogenase: M419DRAFT_138994, M419DRAFT_39524.
- Pyruvate <=> L-Alanine. L-Alanine + 2-Oxoglutarate <=> Pyruvate + L-Glutamate (R00258, EC 2.6.1.2). Catalysed by alanine transaminase: M419DRAFT_83089.
- (S)-Malate <=> Pyruvate + CO2. (S)-Malate + NADP+ <=> Pyruvate + CO2 + NADPH + H+ (R00216, EC 1.1.1.40). Catalysed by malate dehydrogenase (oxaloacetate-decarboxylating)(NADP+): M419DRAFT_138254.
